Lipoprotein biosynthesis (N-acyl transfer) in Nitrosococcus wardiae

Class: Protein modification. Proteins placed by automatic annotation (unreviewed entries).

Member: apolipoprotein N-acyltransferase (EC 2.3.1.269). Genes: lnt (E3U44_04570, A0A4V1AVP6)
  N-terminal S-1,2-diacyl-sn-glyceryl-L-cysteinyl-[lipoprotein] + a glycerophospholipid = N-acyl-S-1,2-diacyl-sn-glyceryl-L-cysteinyl-[lipoprotein] + a 2-acyl-sn-glycero-3-phospholipid + H(+) [RHEA:48228]
